IMP biosynthesis via de novo pathway in Helicobacter apodemus

Class: Purine metabolism. Proteins placed by automatic annotation (unreviewed entries).

Sub-pathway: IMP from 5-formamido-1-(5-phospho-D-ribosyl)imidazole-4-carboxamide
Step 1 of 1: IMP cyclohydrolase (EC 3.5.4.10); phosphoribosylaminoimidazolecarboxamide formyltransferase (EC 2.1.2.3). Genes: purH (LS72_007350, A0A4U8UCK1)
  IMP + H2O = 5-formamido-1-(5-phospho-D-ribosyl)imidazole-4-carboxamide [RHEA:18445]
  (6R)-10-formyltetrahydrofolate + 5-amino-1-(5-phospho-beta-D-ribosyl)imidazole-4-carboxamide = 5-formamido-1-(5-phospho-D-ribosyl)imidazole-4-carboxamide + (6S)-5,6,7,8-tetrahydrofolate [RHEA:22192]

Sub-pathway: N(1)-(5-phospho-D-ribosyl)glycinamide from 5-phospho-alpha-D-ribose 1-diphosphate
Step 1 of 2: amidophosphoribosyltransferase (EC 2.4.2.14). Genes: purF (LS72_004310, A0A4U8UGS4)
  5-phospho-beta-D-ribosylamine + L-glutamate + diphosphate = 5-phospho-alpha-D-ribose 1-diphosphate + L-glutamine + H2O [RHEA:14905]
Step 2 of 2: phosphoribosylamine--glycine ligase (EC 6.3.4.13). Genes: purD (LS72_003975, A0A4V6I6N7)
  5-phospho-beta-D-ribosylamine + glycine + ATP = N(1)-(5-phospho-beta-D-ribosyl)glycinamide + ADP + phosphate + H(+) [RHEA:17453]

Sub-pathway: N(2)-formyl-N(1)-(5-phospho-D-ribosyl)glycinamide from N(1)-(5-phospho-D-ribosyl)glycinamide (10-formyl THF route)
Step 1 of 1: phosphoribosylglycinamide formyltransferase 1 (EC 2.1.2.2). Genes: purN (LS72_001175, A0A4V6I6T9)
  N(1)-(5-phospho-beta-D-ribosyl)glycinamide + (6R)-10-formyltetrahydrofolate = N(2)-formyl-N(1)-(5-phospho-beta-D-ribosyl)glycinamide + (6S)-5,6,7,8-tetrahydrofolate + H(+) [RHEA:15053]

Sub-pathway: 5-amino-1-(5-phospho-D-ribosyl)imidazole from N(2)-formyl-N(1)-(5-phospho-D-ribosyl)glycinamide
Step 1 of 2: phosphoribosylformylglycinamidine synthase (EC 6.3.5.3). Genes: purS (LS72_000550, A0A4U8UIN2), purL (LS72_007315, A0A4V6I6H8)
  N(2)-formyl-N(1)-(5-phospho-beta-D-ribosyl)glycinamide + L-glutamine + ATP + H2O = 2-formamido-N(1)-(5-O-phospho-beta-D-ribosyl)acetamidine + L-glutamate + ADP + phosphate + H(+) [RHEA:17129]
Step 1 of 2: phosphoribosylformylglycinamidine synthase (EC 6.3.5.3); glutaminase (EC 3.5.1.2). Genes: purQ (LS72_000545, A0A4U8UGZ9)
  N(2)-formyl-N(1)-(5-phospho-beta-D-ribosyl)glycinamide + L-glutamine + ATP + H2O = 2-formamido-N(1)-(5-O-phospho-beta-D-ribosyl)acetamidine + L-glutamate + ADP + phosphate + H(+) [RHEA:17129]
  L-glutamine + H2O = L-glutamate + NH4(+) [RHEA:15889]
Step 2 of 2: phosphoribosylformylglycinamidine cyclo-ligase (EC 6.3.3.1). Genes: purM (LS72_000885, A0A4U8UGT0)
  2-formamido-N(1)-(5-O-phospho-beta-D-ribosyl)acetamidine + ATP = 5-amino-1-(5-phospho-beta-D-ribosyl)imidazole + ADP + phosphate + H(+) [RHEA:23032]

Sub-pathway: 5-amino-1-(5-phospho-D-ribosyl)imidazole-4-carboxylate from 5-amino-1-(5-phospho-D-ribosyl)imidazole (N5-CAIR route)
Step 2 of 2: 5-(carboxyamino)imidazole ribonucleotide mutase (EC 5.4.99.18). Genes: purE (LS72_006115, A0A4U8UD10)
  5-carboxyamino-1-(5-phospho-D-ribosyl)imidazole + H(+) = 5-amino-1-(5-phospho-D-ribosyl)imidazole-4-carboxylate [RHEA:13193]

Sub-pathway: 5-amino-1-(5-phospho-D-ribosyl)imidazole-4-carboxamide from 5-amino-1-(5-phospho-D-ribosyl)imidazole-4-carboxylate
Step 1 of 2: phosphoribosylaminoimidazolesuccinocarboxamide synthase (EC 6.3.2.6). Genes: purC (LS72_000555, A0A4U8UKQ3)
  5-amino-1-(5-phospho-D-ribosyl)imidazole-4-carboxylate + L-aspartate + ATP = (2S)-2-[5-amino-1-(5-phospho-beta-D-ribosyl)imidazole-4-carboxamido]succinate + ADP + phosphate + 2 H(+) [RHEA:22628]
Step 2 of 2: adenylosuccinate lyase (EC 4.3.2.2). Genes: LS72_002860 (A0A4U8UG07)
  (2S)-2-[5-amino-1-(5-phospho-beta-D-ribosyl)imidazole-4-carboxamido]succinate = 5-amino-1-(5-phospho-beta-D-ribosyl)imidazole-4-carboxamide + fumarate [RHEA:23920]
  N(6)-(1,2-dicarboxyethyl)-AMP = fumarate + AMP [RHEA:16853]
